A KEGG organism pathway
Organism: Oscillatoria nigro-viridis (Prokaryotes > Bacteria > Cyanobacteriota > Phormidium)
Derived from the reference map by orthology, which does not show that the pathway is active here.

[Genes]
Osc7112_2930: DNA polymerase III, alpha subunit [K02337; EC 2.7.7.7]
Osc7112_2932: nucleic acid binding OB-fold tRNA/helicase-type [K02337; EC 2.7.7.7]
Osc7112_5788: DNA polymerase III, subunits gamma and tau [K02343; EC 2.7.7.7]
Osc7112_6383: DNA polymerase III, subunits gamma and tau [K02343; EC 2.7.7.7]
Osc7112_6564: DNA polymerase III, subunits gamma and tau [K02343; EC 2.7.7.7]
Osc7112_6865: DNA polymerase III, subunits gamma and tau [K02343; EC 2.7.7.7]
Osc7112_0685: DNA polymerase III, delta prime subunit [K02341; EC 2.7.7.7]
Osc7112_5358: DNA polymerase III, delta subunit [K02340; EC 2.7.7.7]
Osc7112_6382: DNA polymerase III, delta subunit [K02340; EC 2.7.7.7]
Osc7112_6565: DNA polymerase III, delta subunit [K02340; EC 2.7.7.7]
Osc7112_0002: DNA polymerase III, beta subunit [K02338; EC 2.7.7.7]
Osc7112_6384: DNA polymerase III, beta subunit [K02338; EC 2.7.7.7]
Osc7112_6563: DNA polymerase III, beta subunit [K02338; EC 2.7.7.7]
Osc7112_6871: DNA polymerase III, beta subunit [K02338; EC 2.7.7.7]
Osc7112_3601: replicative DNA helicase [K02314; EC 5.6.2.3]
Osc7112_6536: replicative DNA helicase [K02314; EC 5.6.2.3]
Osc7112_2913: DNA primase [K02316; EC 2.7.7.101]
Osc7112_0188: single-strand binding protein [K03111]
Osc7112_5541: Ribonuclease H [K03469; EC 3.1.26.4]
Osc7112_2953: RNase HII [K03470; EC 3.1.26.4]
Osc7112_3862: DNA polymerase I [K02335; EC 2.7.7.7]

Name of this pathway: DNA replication - Oscillatoria nigro-viridis
KEGG pathway oni03030
Class: Genetic Information Processing > Replication and repair
